Pathway: Bacterial chemotaxis - Rhodobacter capsulatus
KEGG pathway rcp02030
Organism: Rhodobacter capsulatus (Prokaryotes > Bacteria > Alphaproteobacteria > Rhodobacter)
Derived from the reference map by orthology, which does not show that the pathway is active here.
Class: Cellular Processes > Cell motility

Chemotaxis is the process by which cells sense chemical gradients in their environment and then move towards more favorable conditions. In chemotaxis, events at the receptors control autophosphorylation of the CheA histidine kinase, and the phosphohistidine is the substrate for the response regulator CheY, which catalyzes the transfer of the phosphoryl group to a conserved aspartate. The resulting CheY-P can interact with the switch mechanism in the motor. This interaction causes a change in behavior, such as in direction or speed of rotation of flagella.

## Interactions and regulation (reference wiring, genes placed by orthology)
- cheA1/cheA2 activates cheY1/cheY2/cheY3 and cheB1/cheB2/cheR1 by phosphorylation.
- cheB1/cheB2/cheR1 activates and inhibits mcpI group (mcpI, mcpX, mcpB, mcpA1, mcpH, mcpA3, RCAP_rcc01355 [mcp], RCAP_rcc01667 [mcp], RCAP_rcc02117 [mcp], RCAP_rcc02887 [mcp], RCAP_rcc03014 [mcp]) by demethylation.
- mcpI group activates the complex of cheW1/cheW2/RCAP_rcc01356 [cheW] + cheA1/cheA2.
- cheY1/cheY2/cheY3 acts indirectly on the complex of fliN + RCAP_rcc02591 [fliM] + fliG.
- The complex of fliN + RCAP_rcc02591 [fliM] + fliG acts indirectly on the complex of motA + motB.
- cheD activates mcpI group.
- cheR2/cheR3/cheR1 activates and inhibits mcpI group by methylation.
- fliN inhibits cheY1/cheY2/cheY3 by dephosphorylation.

## Genes
- mcpI (RCAP_rcc00481): methyl-accepting chemotaxis protein McpI [K03406]
- mcpX (RCAP_rcc00644): methyl-accepting chemotaxis protein McpX [K03406]
- mcpB (RCAP_rcc00759): methyl-accepting chemotaxis protein McpB [K03406]
- mcpA1 (RCAP_rcc00760): methyl-accepting chemotaxis protein McpA-1 [K03406]
- RCAP_rcc01355: methyl-accepting chemotaxis sensory transducer [K03406]
- RCAP_rcc01667: methyl-accepting chemotaxis sensory transducer [K03406]
- mcpH (RCAP_rcc01726): methyl-accepting chemotaxis protein McpH [K03406]
- RCAP_rcc02117: methyl-accepting chemotaxis protein [K03406]
- mcpA3 (RCAP_rcc02611): methyl-accepting chemotaxis protein McpA-3 [K03406]
- RCAP_rcc02887: methyl-accepting chemotaxis sensory transducer [K03406]
- RCAP_rcc03014: methyl-accepting chemotaxis sensory transducer [K03406]
- cheA1 (RCAP_rcc01353): chemotaxis protein CheA-1 [K03407; EC 2.7.13.3]
- cheA2 (RCAP_rcc01765): chemotaxis protein CheA-2 [K03407; EC 2.7.13.3]
- cheW1 (RCAP_rcc01354): chemotaxis protein CheW-1 [K03408]
- RCAP_rcc01356: CheW-like domain protein [K03408]
- cheW2 (RCAP_rcc01764): chemotaxis protein CheW-2 [K03408]
- cheY1 (RCAP_rcc01352): chemotaxis protein CheY-1 [K03413]
- cheY2 (RCAP_rcc01762): chemotaxis protein CheY-2 [K03413]
- cheY3 (RCAP_rcc01766): chemotaxis protein CheY-3 [K03413]
- cheB1 (RCAP_rcc01358): chemotaxis response regulator protein-glutamate methylesterase CheB-1 [K03412; EC 3.1.1.61, 3.5.1.44]
- cheB2 (RCAP_rcc01759): chemotaxis response regulator protein-glutamate methylesterase CheB-2 [K03412; EC 3.1.1.61, 3.5.1.44]
- cheR1 (RCAP_rcc00782): chemotaxis protein methyltransferase CheR-1 [K13924; EC 2.1.1.80, 3.1.1.61]
- cheD (RCAP_rcc01760): chemoreceptor glutamine deamidase CheD [K03411; EC 3.5.1.44]
- cheR2 (RCAP_rcc01357): chemotaxis protein methyltransferase CheR-2 [K00575; EC 2.1.1.80]
- cheR3 (RCAP_rcc01763): chemotaxis protein methyltransferase CheR-3 [K00575; EC 2.1.1.80]
- fliG (RCAP_rcc02158): flagellar motor switch protein FliG [K02410]
- RCAP_rcc02591: surface presentation of antigens protein family [K02416]
- fliN (RCAP_rcc03480): flagellar motor switch protein FliN [K02417]
- motA (RCAP_rcc03486): chemotaxis protein MotA [K02556]
- motB (RCAP_rcc00006): chemotaxis protein MotB [K02557]
